phaeogem Pylaiella littoralis: methylhalides biosynthesis (plants)
Organism: Pylaiella littoralis
3 reactions and 1 gene.

1. AtHOL1 (RXN-11241)
   S-adenosyl-L-methionine + iodide -> S-adenosyl-L-homocysteine + methyl iodide  (cytosol)
   Genes: P_littoralis_Contig595_12_2

2. RXN-11267
   S-adenosyl-L-methionine + chloride -> S-adenosyl-L-homocysteine + methyl chloride  (cytosol)
   Genes: P_littoralis_Contig595_12_2

3. RXN-11268
   S-adenosyl-L-methionine + bromide -> S-adenosyl-L-homocysteine + methyl bromide  (cytosol)
   Genes: P_littoralis_Contig595_12_2